Organism: Shouchella lehensis G1. Proteins placed by automatic annotation (unreviewed entries).

Sub-pathway: (S)-malate from fumarate
Step 1 of 1: fumarate hydratase (EC 4.2.1.2). Genes: fumC (BleG1_1553, A0A060LSA9)
  (S)-malate = fumarate + H2O [RHEA:12460]

Sub-pathway: oxaloacetate from (S)-malate (quinone route)
Step 1 of 1: malate dehydrogenase (quinone) (EC 1.1.5.4). Genes: mqo (BleG1_3940, A0A060M203)
  (S)-malate + a quinone = a quinol + oxaloacetate [RHEA:46012]

Sub-pathway: isocitrate from oxaloacetate
Step 1 of 2: citrate synthase (unknown stereospecificity) (EC 2.3.3.16); citrate (Si)-synthase (EC 2.3.3.1). Genes: BleG1_1637 (A0A060LWQ8), BleG1_2709 (A0A060M595)
  oxaloacetate + acetyl-CoA + H2O = citrate + CoA + H(+) [RHEA:16845]
Step 2 of 2: aconitate hydratase (EC 4.2.1.3). Genes: BleG1_2150 (A0A060M2E2)
  citrate = D-threo-isocitrate [RHEA:10336]

Sub-pathway: succinate from succinyl-CoA (ligase route)
Step 1 of 1: succinate--CoA ligase (ADP-forming) (EC 6.2.1.5); succinate--CoA ligase (GDP-forming) (EC 6.2.1.4). Genes: sucC (BleG1_2268, A0A060LUD8), sucD (BleG1_2267, A0A060LYJ1)
  succinate + ATP + CoA = succinyl-CoA + ADP + phosphate [RHEA:17661]
  GTP + succinate + CoA = succinyl-CoA + GDP + phosphate [RHEA:22120]

Not placed at a step:
Other members. Genes: BleG1_0766 (A0A060LZY6)

Pathway: tricarboxylic acid cycle (carbohydrate metabolism) in Shouchella lehensis G1.
